L-histidine biosynthesis in Halovenus carboxidivorans

Class: Amino-acid biosynthesis. Proteins placed by automatic annotation (unreviewed entries).

Sub-pathway: L-histidine from 5-phospho-alpha-D-ribose 1-diphosphate
Step 1 of 9: ATP phosphoribosyltransferase (EC 2.4.2.17). Genes: hisG (GRX03_11575, A0A6B0TGD1)
  1-(5-phospho-beta-D-ribosyl)-ATP + diphosphate = 5-phospho-alpha-D-ribose 1-diphosphate + ATP [RHEA:18473]
Step 2 of 9: phosphoribosyl-ATP diphosphatase (EC 3.6.1.31). Genes: hisE (GRX03_14115, A0A6B0T3U6)
  1-(5-phospho-beta-D-ribosyl)-ATP + H2O = 1-(5-phospho-beta-D-ribosyl)-5'-AMP + diphosphate + H(+) [RHEA:22828]
Step 3 of 9: phosphoribosyl-AMP cyclohydrolase (EC 3.5.4.19). Genes: hisI (GRX03_08115, A0A6B0T366)
  1-(5-phospho-beta-D-ribosyl)-5'-AMP + H2O = 1-(5-phospho-beta-D-ribosyl)-5-[(5-phospho-beta-D-ribosylamino)methylideneamino]imidazole-4-carboxamide [RHEA:20049]
Step 4 of 9: 1-(5-phosphoribosyl)-5-[(5-phosphoribosylamino)methylideneamino]imidazole-4-carboxamide isomerase (EC 5.3.1.16). Genes: hisA (GRX03_09335, A0A6B0T6I8)
  1-(5-phospho-beta-D-ribosyl)-5-[(5-phospho-beta-D-ribosylamino)methylideneamino]imidazole-4-carboxamide = 5-[(5-phospho-1-deoxy-D-ribulos-1-ylimino)methylamino]-1-(5-phospho-beta-D-ribosyl)imidazole-4-carboxamide [RHEA:15469]
Step 5 of 9: imidazole glycerol-phosphate synthase (EC 4.3.2.10). Genes: hisF (GRX03_14745, A0A6B0TI24)
  5-[(5-phospho-1-deoxy-D-ribulos-1-ylimino)methylamino]-1-(5-phospho-beta-D-ribosyl)imidazole-4-carboxamide + L-glutamine = D-erythro-1-(imidazol-4-yl)glycerol 3-phosphate + 5-amino-1-(5-phospho-beta-D-ribosyl)imidazole-4-carboxamide + L-glutamate + H(+) [RHEA:24793]
Step 5 of 9: imidazole glycerol-phosphate synthase (EC 4.3.2.10); glutaminase (EC 3.5.1.2). Genes: hisH (GRX03_03455, A0A6B0T3B1)
  5-[(5-phospho-1-deoxy-D-ribulos-1-ylimino)methylamino]-1-(5-phospho-beta-D-ribosyl)imidazole-4-carboxamide + L-glutamine = D-erythro-1-(imidazol-4-yl)glycerol 3-phosphate + 5-amino-1-(5-phospho-beta-D-ribosyl)imidazole-4-carboxamide + L-glutamate + H(+) [RHEA:24793]
  L-glutamine + H2O = L-glutamate + NH4(+) [RHEA:15889]
Step 6 of 9: imidazoleglycerol-phosphate dehydratase (EC 4.2.1.19). Genes: hisB (GRX03_09365, A0A6B0T8Z2)
  D-erythro-1-(imidazol-4-yl)glycerol 3-phosphate = 3-(imidazol-4-yl)-2-oxopropyl phosphate + H2O [RHEA:11040]
Step 7 of 9: histidinol-phosphate transaminase (EC 2.6.1.9). Genes: hisC (GRX03_14655, A0A6B0TC81)
  L-histidinol phosphate + 2-oxoglutarate = 3-(imidazol-4-yl)-2-oxopropyl phosphate + L-glutamate [RHEA:23744]
Step 9 of 9: histidinol dehydrogenase (EC 1.1.1.23). Genes: hisD (GRX03_10700, A0A6B0T273)
  L-histidinol + 2 NAD(+) + H2O = L-histidine + 2 NADH + 3 H(+) [RHEA:20641]
